ammonium transport

Organism: Amaranthus hypochondriacus
Source: AhypochondriacusCyc enzyme list, placed on PMN pathways by enzyme name (computationally predicted pathway/genome database)

Reactions in order:
1. ammonium [out] => ammonium [in] (RXN-9615)
   enzyme: ammonium transporter, encoded by AH010722

Genes (1): AH010722

Identifier: PWY-5986
Pathway class: Nitrogen Compound Metabolism; Transport
Evidence in the reference record: experimental
References: PMID 17026539

Summary (from the reference record of this pathway):
Ammonium transport is necessary to transport ammonium from the soil into the root plasma. They play a role in making available ammonium for several metabolic processes, like the conversion of glycine to serine in the photorespiratory nitrogen cycle, deamination of pheylalanine, and degradation of amino acids. The protonated form of ammonium is the one that is available from the soil. It is common in the cytosol, mitochondria, vacoules and in the phloem and xylem of plants. Physiological studies have shown that there are two types of ammonium transporters, HAT and LAT i.e high and low affinity transporters in plants [PMID 1261225]. The expression of these transporters in shoots and roots indicate that they could be involved in intracellular transport within the plant in addition to transporting ammonium from the soil across the root plasma membrane [PMID 14701935]. These are transmembrane proteins belonging to ammonium transporter/methylamine permease/rhesus (AMT/MEP/Rh) protein family, present in all organisms [PMID 17026539].
